# Amino acid metabolism > degradation > proline

Organism: Chlamydomonas reinhardtii
Source: MapMan bin assignment (PLAZA 5.0)

Amino acid metabolism > degradation > proline > proline dehydrogenase (2):
CHLRE_01g036850v5, CHLRE_16g648350v5

Amino acid metabolism > degradation > proline > delta-1-pyrroline-5-carboxylate dehydrogenase (1):
- CHLRE_12g520350v5 (uncharacterized protein)

Identifier: 4.2.3
Parent bin: Amino acid metabolism > degradation
Child terms with annotated genes: Amino acid metabolism > degradation > proline > proline dehydrogenase (2); Amino acid metabolism > degradation > proline > delta-1-pyrroline-5-carboxylate dehydrogenase (1)
